Organism: Homo sapiens

Components:
ST3GAL1 (CMP-N-acetylneuraminate-beta-galactosamide-alpha-2,3-sialyltransferase 1, UniProt Q11201)
GOLPH3L (Golgi phosphoprotein 3-like, UniProt Q9H4A5)
GOLPH3 (Golgi phosphoprotein 3, UniProt Q9H4A6)
GMPPB (Mannose-1-phosphate guanylyltransferase catalytic subunit beta, UniProt Q9Y5P6)

hu.MAP: huMAP3_07898.1
Evidence: machine learning method evidence used in automatic assertion (ECO:0008004)

Complex: Predicted complex GMPPB-GOLPH3-GOLPH3L-ST3GAL1
Complex Portal accession: CPX-22316